AGORA2 Murimonas intestini DSM 26524: Citric acid cycle
Organism: Murimonas intestini DSM 26524
6 reactions and 4 genes.
Reactions are grouped by the subsystem they have in other AGORA2 strains.

reaction | equation | compartment | EC | gene rule | PMID
FRD2: fumarate reductase | Fumarate + Menaquinol 8 → Menaquinone 8 + Succinate | cytoplasm | 1.3.99.1 | - | -
FRD3: fumarate reductase | 2-Demethylmenaquinol 8 + Fumarate → 2-Demethylmenaquinone 8 + Succinate | cytoplasm | 1.3.99.1 | - | -
FRD7: fumarate reductase | Fumarate + Ubiquinol-8 → Ubiquinone-8 + Succinate | cytoplasm | 1.3.99.1 | - | -
FUM: Fumarase | Fumarate + H2O ⇌ L-malate | cytoplasm | 4.2.1.2 | C7383_RS23245 or C7383_RS23240 | -
OAASr: Oxaloacetate synthase, reversible | Citrate + CoA + H+ ⇌ Acetyl-CoA + H2O + Oxaloacetate | cytoplasm | 2.3.3.1, 2.3.3.3, 4.1.3.7 | C7383_RS04380 | -
PPCKr: phosphoenolpyruvate carboxykinase | ATP + Oxaloacetate ⇌ ADP + CO2 + Phosphoenolpyruvate | cytoplasm | 4.1.1.49 | C7383_RS01325 | -

Genes: C7383_RS23245, C7383_RS23240, C7383_RS04380, C7383_RS01325